# RNA processing > RNA homeostasis > NMD Nonsense-Mediated Decay > SMG1C protein kinase complex > component SMG8

Organism: Oryza sativa Japonica Group
Source: MapMan bin assignment (MapMan store resource 541)

Genes assigned to this bin (1):
- LOC4331200 (uncharacterized LOC4331200)

Identifier: 16.4.6.2.2
Parent bin: RNA processing > RNA homeostasis > NMD Nonsense-Mediated Decay > SMG1C protein kinase complex
